# CX3CR1
Organism: Gallus gallus

Ligands in cell-cell communication lists:
CCLL4: listed by ConnectomeDB2025; inferred from the human pair; PMID 20974991, 36790376
CX3CL1: listed by ConnectomeDB2025; inferred from the human pair; PMID 11432858, 14607932, 23125415, 9390561, 9931005